Hopanoid biosynthesis in Bacillus methanolicus MGA3

Class: Secondary metabolite biosynthesis. Proteins placed by automatic annotation (unreviewed entries).

Other members. Genes: sqhC (BMMGA3_09020, I3E8W8)
